Biosynthesis of unsaturated fatty acids - Flavobacterium acetivorans
KEGG pathway fav01040
Organism: Flavobacterium acetivorans (Prokaryotes > Bacteria > Bacteroidota > Flavobacterium)
Derived from the reference map by orthology, which does not show that the pathway is active here.
Only part of this genome's gene assignments is listed here.
Class: Metabolism > Lipid metabolism

## Reactions
* Octadecanoyl-[acyl-carrier protein] => Oleoyl-[acyl-carrier protein]. Octadecanoyl-[acyl-carrier protein] + 2 Reduced ferredoxin + Oxygen + 2 H+ <=> Oleoyl-[acyl-carrier protein] + 2 Oxidized ferredoxin + 2 H2O (R03370, EC 1.14.19.2). Catalysed by acyl-[acyl-carrier protein] desaturase: LNP19_04415.
